# LOC105157164 targets

Organism: Sesamum indicum
Source: PlantRegMap
Method: promoter scan with the factor's binding motif, no further support

Genes with the motif in their promoter (503):
LOC105174337, LOC105156793, LOC105166881, LOC105171803, LOC105159797, LOC105155670, LOC105165148, LOC105178609, LOC105167342, LOC105157895, LOC105163291, LOC105172319, LOC105164168, LOC105164337, LOC105157947, LOC105157778, LOC105175694, LOC105165251, LOC105169121, LOC105172988, LOC105173144, LOC105165864, LOC105159868, LOC105164718, LOC105175871,
LOC105165470, LOC105172143, LOC105174583, LOC105167300, LOC105170424, LOC105165951, LOC105165131, LOC105172151, LOC105174204, LOC105157605, LOC105165905, LOC105160964, LOC105161989, LOC105163789, LOC105163454, LOC105176831, LOC105159401, LOC105173476, LOC105167533, LOC105172711, LOC105168894, LOC105160337, LOC105176836, LOC105164123, LOC105177762,
LOC105159019, LOC105164732, LOC105175902, LOC105176795, LOC105169665, LOC105163170, LOC105179751, LOC105160115, LOC105156178, LOC105178335, LOC105177431, LOC105162524, LOC105155698, LOC105176594, LOC105171199, LOC105171430, LOC105161840, LOC105172806, LOC105160384, LOC105172554, LOC105168397, LOC105162118, LOC105159408, LOC105172123, LOC105159181,
LOC105161927, LOC105156977, LOC105170691, LOC105177546, LOC105159490, LOC105158745, LOC105155788, LOC105174311, LOC105176295, LOC105168922, LOC105158836, LOC105155376, LOC105169633, LOC105176569, LOC105171295, LOC105176039, LOC105163850, LOC105169673, LOC105174634, LOC105170781, LOC105176590, LOC105164844, LOC105172267, LOC105169165, LOC105173790,
LOC105178114, LOC105169717, LOC105169205, LOC105159001, LOC105172621, LOC105163469, LOC105159548, LOC105172119, LOC105177703, LOC105158815, LOC105161291, LOC105169140, LOC105158321, LOC105172502, LOC105161824, LOC105165464, LOC105179133, LOC105169585, LOC105155648, LOC105166006, LOC105166205, LOC105166223, LOC105168823, LOC105166993, LOC105172421,
LOC105177612, LOC105163574, LOC105160969, LOC105178387, LOC105166700, LOC105156328, LOC105170091, LOC105163859, LOC105170393, LOC105172383, LOC105157723, LOC105172866, LOC105157082, LOC105173295, LOC105155416, LOC105156957, LOC105162215, LOC105165287, LOC105164689, LOC105168069, LOC105157176, LOC105159178, LOC105172056, LOC105179044, LOC105163968,
LOC105177643, LOC105173010, LOC105155323, LOC105180338, LOC105166118, LOC105172735, LOC105172794, LOC105164811, LOC105158945, LOC105173902, LOC105178342, LOC105170347, LOC105179226, LOC105179348, LOC105177729, LOC105179489, LOC105168411, LOC105176814, LOC105173252, LOC105166113, LOC105176036, LOC105163878, LOC105170020, LOC105173999, LOC105162374,
TRNAT-AGU, LOC105175449, LOC105178367, LOC105174783, LOC105169356, LOC105163293, LOC105169981, LOC105160471, LOC105172378, LOC105159820, LOC105162909, LOC105166505, LOC105164781, LOC105167254, LOC105157898, LOC105159191, LOC105168821, LOC105175562, LOC105167197, LOC105165318, LOC105164543, LOC105174339, LOC105178094, LOC105177166, LOC105173828,
LOC105169166, LOC105161776, LOC105175536, LOC105162161, LOC105157986, LOC105175926, LOC105155253, LOC105159677, LOC105178628, LOC105167025, LOC105166119, LOC105177686, LOC105170422, LOC105172418, LOC105174959, LOC105160006, LOC105165582, LOC105177340, LOC105168070, LOC105171428, LOC105179072, LOC105163094, LOC105166430, LOC105169672, LOC105156587,
LOC105165036, LOC105180373, LOC105179143, LOC105175797, LOC105176081, LOC105177206, LOC105166879, LOC105157282, LOC105165428, LOC105161756, LOC105177854, LOC105174505, LOC105173711, LOC105176969, LOC105174401, LOC105176214, LOC105157631, LOC105179865, LOC105174033, LOC105172907, LOC105156556, LOC105168517, LOC105166943, LOC105171620, LOC105172375,
LOC105164937, LOC105158126, LOC105173578, LOC105171177, LOC105157142, LOC105169553, LOC105171947, LOC105160901, LOC105179319, LOC105171606, LOC105162538, LOC105161706, LOC105163048, LOC105177719, LOC105165773, LOC105179750, LOC105167326, LOC105170369, LOC105162599, LOC105169027, LOC105168196, LOC105175653, LOC105167063, LOC105173508, LOC105163707,
LOC105168617, LOC105178375, LOC105169072, LOC105160013, LOC105168730, LOC105159246, LOC105158882, LOC105175168, LOC105155618, LOC105163820, LOC105174050, LOC105163065, LOC105155184, LOC105172795, LOC105165726, LOC105158880, LOC105159822, LOC105168800, LOC105179653, LOC105178392, LOC105168915, LOC105177920, TRNAD-GUC, LOC105156015, LOC105171541,
LOC105155966, LOC105179844, LOC105170580, LOC105167764, LOC105166145, LOC105174143, LOC105172575, LOC105162231, LOC105176029, LOC105161618, TRNAV-AAC, LOC105165658, LOC105159828, LOC105172915, LOC105163205, LOC105178478, LOC105159577, LOC105170555, LOC105168248, LOC105165778, LOC105175349, LOC105169137, LOC105166158, LOC105179392, LOC105168410,
LOC105173114, LOC105157899, LOC105164692, LOC105176216, LOC105176610, LOC105162091, LOC105168736, LOC105173996, LOC105178027, LOC105164018, LOC105165476, LOC105164950, LOC105156300, LOC105158663, LOC105158249, LOC105163535, LOC105164797, LOC105162225, LOC105155861, LOC105171972, LOC105175568, LOC105169363, LOC105178931, LOC105155727, LOC105176788,
LOC105161590, LOC105171409, LOC105171005, LOC105157544, LOC105166474, LOC105155360, LOC105169654, LOC105165459, LOC105169042, LOC105164813, LOC105172744, LOC105177862, LOC105165475, LOC105159340, LOC105176592, LOC105171600, LOC105157602, LOC105158633, LOC105173976, LOC105157345, LOC105163691, LOC105163072, LOC105176934, LOC105168502, LOC105160142,
LOC105162857, LOC105172619, LOC105169792, LOC105176168, LOC105172731, LOC105158252, LOC105156960, LOC105173123, LOC105160885, LOC105169573, LOC105160406, LOC105163419, LOC105165266, LOC105169871, LOC105175901, LOC105177056, TRNAL-UAG, LOC105162309, LOC105163134, LOC105180322, LOC105162415, LOC105164688, LOC105177846, LOC105157951, LOC105157633,
LOC105172468, LOC105162498, LOC105155734, LOC105162306, LOC105177737, LOC105156336, LOC105175825, LOC105156316, LOC105163690, LOC105176100, LOC105163818, LOC105155378, LOC105155635, LOC105177648, LOC105156498, LOC105175795, LOC105170839, LOC105166297, LOC105156032, LOC105160585, LOC105156910, LOC105165371, LOC105169351, LOC105177609, LOC105174582,
LOC105165297, LOC105177732, LOC105163051, LOC105177739, LOC105159397, LOC105166799, LOC105167065, LOC105163216, LOC105163326, LOC105179390, LOC105169771, LOC105164054, LOC105169852, LOC105175755, LOC105157604, LOC105180354, LOC105171671, LOC105155989, LOC105163990, LOC105167295, LOC105156039, LOC105171400, LOC105157528, LOC105163365, LOC105169661,
LOC105170258, LOC105164220, LOC105176381, LOC105167933, LOC105159231, LOC105158632, LOC105178650, LOC105176423, LOC105165345, LOC105177122, LOC105177054, LOC105178484, LOC105161468, LOC105170763, LOC105166730, LOC105165350, LOC105165929, LOC105177143, LOC105156792, LOC105175863, LOC105167244, LOC105158061, LOC105177215, LOC105179575, LOC105172903,
LOC105172528, LOC105175171, TRNAC-GCA, LOC105160160, LOC105167008, LOC105174024, LOC105170690, LOC105165416, LOC105157022, LOC105166228, LOC105168136, LOC105157078, LOC105174616, LOC105172706, LOC105174043, LOC105174346, LOC105169607, LOC105174206, LOC105170621, LOC105161830, LOC105174340, LOC105165410, LOC105163199, LOC105174676, LOC105174269,
LOC105159731, LOC105168992, LOC105178993

Product: E2F transcription factor-like E2FE
